Target: Slc22a19
Organism: Mus musculus (translated from human by orthology)
Evidence: text mining, prediction, high-throughput screens or automatic expansion of pathway diagrams; not curated as such by hand
Identifier: Q8VCA0
Protein name: Solute carrier family 22 member 19

Text-mined or predicted regulation:
1. Transcription factors without a cited paper, each regulates transcription of Slc22a19: Cebpa [HOCOMOCO, JASPAR, PAZAR, DoRothEA confidence C]; Ctcf, E2f1, Egr1, Esr1, Foxa1, Gata2, Gata3, Runx1, Tfap2c [PAZAR, DoRothEA confidence D]; Hnf4a [HOCOMOCO, PAZAR, DoRothEA confidence C]